Organism: Carex littledalei. Proteins placed by automatic annotation (unreviewed entries).

Other members. Genes: FCM35_KLT08228 (A0A833QPD6), FCM35_KLT19585 (A0A833R8I2), FCM35_KLT05241 (A0A833VKD9), FCM35_KLT01321 (A0A833VMZ6), FCM35_KLT02470 (A0A833VS29)

Pathway: protein sumoylation (protein modification) in Carex littledalei.
